Purine salvage in Thermocaproicibacter melissae MDTJ8

Genome GCF_024498295.1 (Clostridia); 3 of 5 orthologous groups present.

- DeoD, Purine-nucleoside phosphorylase (COG0813; EC 2.4.2.1): NOG13_RS00025 (WP_283110280.1, 241 aa)
  (1) a purine D-ribonucleoside + phosphate = a purine nucleobase + alpha-D-ribose 1-phosphate. (2) a purine 2'-deoxy-D-ribonucleoside + phosphate = a purine nucleobase + 2-deoxy-alpha-D-ribose 1-phosphate
- Apt, Adenine/guanine phosphoribosyltransferases (COG0503; EC 2.4.2.7): NOG13_RS05735 (WP_283109624.1, 180 aa)
  AMP + diphosphate = 5-phospho-alpha-D-ribose 1-diphosphate + adenine
- HptA, Hypoxanthine-guanine phosphoribosyltransferase (COG0634; EC 2.4.2.8): NOG13_RS04095 (WP_283111151.1, 179 aa)
  IMP + diphosphate = hypoxanthine + 5-phospho-alpha-D-ribose 1-diphosphate
Not found in this genome: XapA (COG0005), Hpt1 (COG2236)
